Thiamine diphosphate biosynthesis in Leersia perrieri

Class: Cofactor biosynthesis. Proteins placed by automatic annotation (unreviewed entries).

Sub-pathway: 4-methyl-5-(2-phosphoethyl)-thiazole from 5-(2-hydroxyethyl)-4-methylthiazole
Step 1 of 1: hydroxyethylthiazole kinase (EC 2.7.1.50). Genes: LPERR01G13800 (A0A0D9V0Y2)
  5-(2-hydroxyethyl)-4-methylthiazole + ATP = 4-methyl-5-(2-phosphooxyethyl)-thiazole + ADP + H(+) [RHEA:24212]

Sub-pathway: thiamine diphosphate from thiamine
Step 1 of 1: thiamine diphosphokinase (EC 2.7.6.2). Genes: LPERR01G13530 (A0A0D9V0S2), LPERR01G37360 (A0A0D9V9W6), LPERR05G10920 (A0A0D9WFQ7)
  thiamine + ATP = thiamine diphosphate + AMP + H(+) [RHEA:11576]

Sub-pathway: thiamine phosphate from 4-amino-2-methyl-5-diphosphomethylpyrimidine and 4-methyl-5-(2-phosphoethyl)-thiazole
Step 1 of 1: thiamine phosphate synthase (EC 2.5.1.3); hydroxymethylpyrimidine kinase (EC 2.7.1.49). Genes: LPERR12G04870 (A0A0D9XXM1)
  2-[(2R,5Z)-2-carboxy-4-methylthiazol-5(2H)-ylidene]ethyl phosphate + 4-amino-2-methyl-5-(diphosphooxymethyl)pyrimidine + 2 H(+) = thiamine phosphate + CO2 + diphosphate [RHEA:47844]
  2-(2-carboxy-4-methylthiazol-5-yl)ethyl phosphate + 4-amino-2-methyl-5-(diphosphooxymethyl)pyrimidine + 2 H(+) = thiamine phosphate + CO2 + diphosphate [RHEA:47848]
  4-methyl-5-(2-phosphooxyethyl)-thiazole + 4-amino-2-methyl-5-(diphosphooxymethyl)pyrimidine + H(+) = thiamine phosphate + diphosphate [RHEA:22328]
  4-amino-5-hydroxymethyl-2-methylpyrimidine + ATP = 4-amino-2-methyl-5-(phosphooxymethyl)pyrimidine + ADP + H(+) [RHEA:23096]

Not placed at a step:
Other members. Genes: LPERR01G13530 (A0A0D9V0S6)
